L-cysteine biosynthesis in Trichophyton violaceum

Class: Amino-acid biosynthesis. Proteins placed by automatic annotation (unreviewed entries).

Sub-pathway: L-cysteine from L-homocysteine and L-serine
Step 1 of 2: cystathionine beta-synthase (EC 4.2.1.22). Genes: A7D00_0612 (A0A178FS52)
  L-homocysteine + L-serine = L,L-cystathionine + H2O [RHEA:10112]
